MapMan bin: Protein modification > glycosylation > N-linked glycosylation > complex N-glycan maturation > class-I alpha-mannosidase I
Species: Musa acuminata
Database: MapMan bin assignment (PLAZA 5.0)
Identifier: 18.1.1.6.3
Parent bin: Protein modification > glycosylation > N-linked glycosylation > complex N-glycan maturation

Genes assigned to this bin (2):
- Ma02_g06480
- Ma04_g12680
